methylerythritol phosphate pathway I in Paragemmobacter aquarius
Subsystem of Gemmobacter-aquarius (paromita98/RECONSTRUCTION-OF-GENOME-SCALE-METABOLIC-MODEL), a genome-scale metabolic model of Paragemmobacter aquarius. It holds 13 reactions and 8 genes.

- CTP + 2-C-methyl-D-erythritol4-phosphate <-> PPi + 4--cytidine5-diphospho-2-C-methyl-D-erythritol in the cytosol. CTP: 2-C-Methyl-D-erythritol 4-phosphate cytidylyltransferase (EC 2.7.7.60), encoded by NZ_CP028918_1_1758401_1759462. KEGG R05633; MetaNetX MNXR96807.
- ATP + 4--cytidine5-diphospho-2-C-methyl-D-erythritol -> H+ + ADP + 2-phospho-4--cytidine5-diphospho-2-C-methyl-D-erythritol in the cytosol. ATP:4-(Cytidine 5'-diphospho)-2-C-methyl-D-erythritol 2-phosphotransferase (EC 2.7.1.148), no gene assigned. KEGG R05634; MetaNetX MNXR96558.
- 2-phospho-4--cytidine5-diphospho-2-C-methyl-D-erythritol -> CMP + 2-C-methyl-D-erythritol2-4-cyclodiphosphate in the cytosol. 2-Phospho-4-(cytidine 5'-diphospho)-2-C-methyl-D-erythritol CMP-lyase (cyclizing) (EC 4.6.1.12), encoded by NZ_CP028918_1_1758347_1759462. KEGG R05637; MetaNetX MNXR101424.
- H+ + NADH + 2-C-methyl-D-erythritol2-4-cyclodiphosphate -> H2O + NAD + 1-Hydroxy-2-methyl-2-butenyl 4-diphosphate in the cytosol. 2C-methyl-D-erythritol 2,4 cyclodiphosphate dehydratase (EC 1.17.7.3), encoded by NZ_CP028918_1_1602412_1603485.
- H+ + NADPH + 1-Hydroxy-2-methyl-2-butenyl 4-diphosphate -> H2O + NADP + Isopentenyldiphosphate in the cytosol. isopentenyl-diphosphate:NAD(P)+ oxidoreductase (EC 1.17.7.4, 1.17.1.2), encoded by NZ_CP028918_1_2934314_2935225.
- Isopentenyldiphosphate <-> DMAPP in the cytosol. Isopentenyl-diphosphate delta3-delta2-isomerase (EC 5.3.3.2), encoded by NZ_CP028918_1_1126730_1127239. KEGG R01123; MetaNetX MNXR100796.
- H2O + NAD + DMAPP -> H+ + NADH + 1-Hydroxy-2-methyl-2-butenyl 4-diphosphate in the cytosol. 1-hydroxy-2-methyl-2-(E)-butenyl 4-diphosphate reductase (dmpp) (EC 1.17.7.4, 1.17.1.2), encoded by NZ_CP028918_1_2934314_2935225.
- H+ + NADPH + 1-Hydroxy-2-methyl-2-butenyl 4-diphosphate -> H2O + NADP + DMAPP in the cytosol. dimethyallyl diphosphate:NADP+ oxidoreductase (EC 1.17.7.4, 1.17.1.2), encoded by NZ_CP028918_1_2934314_2935225.
- H+ + NADH + 1-Hydroxy-2-methyl-2-butenyl 4-diphosphate -> H2O + NAD + Isopentenyldiphosphate in the cytosol. isopentenyl-diphosphate:NAD+ oxidoreductase (EC 1.17.7.4, 1.17.1.2), encoded by NZ_CP028918_1_2934314_2935225.
- 2 H+ + 2-C-methyl-D-erythritol2-4-cyclodiphosphate + 2 Reducedferredoxin -> H2O + 1-Hydroxy-2-methyl-2-butenyl 4-diphosphate + 2 Oxidizedferredoxin in the cytosol. (E)-4-hydroxy-3-methylbut-2-enyl-diphosphate synthase (EC 1.17.7.3), encoded by NZ_CP028918_1_1602412_1603485.
- H+ + Pyruvate + Glyceraldehyde3-phosphate -> CO2 + 1-deoxy-D-xylulose5-phosphate in the cytosol. 1-Deoxy-D-xylulose-5-phosphate pyruvate-lyase (carboxylating) (EC 2.2.1.7, 4.1.3.37), encoded by NZ_CP028918_1_1148040_1149923 or NZ_CP028918_1_3523570_3525453. KEGG R05636; MetaNetX MNXR97831.
- NADP + 2-C-methyl-D-erythritol4-phosphate <-> H+ + NADPH + 1-deoxy-D-xylulose5-phosphate in the cytosol. 1-Deoxy-D-xylulose-5-phosphate isomeroreductase (EC 1.1.1.267), encoded by NZ_CP028918_1_1969716_1968643. KEGG R05688; MetaNetX MNXR97830.
- Isopentenyl phosphate <-> DMAP in the cytosol. Isopentenyl phosphate isomerase (EC 5.3.3.2), encoded by NZ_CP028918_1_1126730_1127239.